EMBL GEMs Thermoflexus hugenholtzii JAD2: Exchange and demand reactions
Organism: Thermoflexus hugenholtzii JAD2
110 reactions.

Boundary reactions, extracellular space, both ways: D-Glucose; H2O; 2-Dehydro-D-gluconate; H+; 2-Phosphoglycolate; L-Leucine; 3-Oxoadipate; L-alanine-D-glutamate-meso-2,6-diaminoheptanedioate; 4-Aminobenzoate; L-Alanine; Chloride; Dextrin; Acetaldehyde; Choline; Phosphate; Riboflavin; Ammonium; D-Alanyl-D-alanine; L-Asparagine; L-Cysteine; D-Alanine; L-Glutamine; L-Threonine; L-Arginine; Cys-Gly; Maltose; N-Acetyl-D-glucosamine(anhydrous)N-Acetylmuramic acid; Fe3+; L-Lysine; Ornithine; Potassium; Beta-Alanine; Benzaldehyde; Benzoate; Calcium; Cellulose (n=6 repeating units); Citrate; Magnesium; Mn2+; Co2+; Zinc; Succinate; CMP; CO2; Coenzyme A; Cu2+; O2; L-Glutamate; Decanoate (n-C10:0); Dodecanoate (n-C12:0); Dihydroxyacetone; Deoxyribose; 1-deoxy-D-xylulose; Outer Membrane Cytochrome c type oxidized (low potential); Outer Membrane Cytochrome c type reduced 1(low potential); Hexadecanoate (n-C16:0); Hexadecenoate (n-C16:1); Octadecanoate (n-C18:0); Octadecenoate (n-C18:1); Tetradecanoate (n-C14:0); Ethanolamine; Fe2+; Fumarate; D-Gluconate; D-Glucuronate; D-Glutamate; D-Glyceraldehyde; Glycine betaine; Glycerol; Hydrogen sulfide; 4-Hydroxyphenylacetate; Hexanoate (n-C6:0); Taurine; Indole 3 acetaldehyde; L-Isoleucine; Myo-Inositol; Lactose; D-Malate; Maltoheptaose; Mannotetraose; Melibiose; Molybdate; Methanesulfonate; Nicotinate; Nicotinamide; Nitrite; Undecaprenyl diphosphate galactose-rhamnose-mannose-abequose-acetyl; Octanoate (n-C8:0); Phenylacetic acid; Propanal; Putrescine; Sulfate; Urate; L-Valine; Spermidine; Urea; D-Ribose; L-Rhamnose; D-Sorbitol; Sulfur; Trehalose; Tetradecenoate (n-C14:1); D-Xylose.

Boundary reactions, cytosol, leaves the system: 2-Octaprenyl-6-hydroxyphenol; 4-Hydroxy-benzyl alcohol; 5'-deoxyribose; Aminoacetaldehyde; Bis-molybdopterin guanine dinucleotide; Heme O; Lipoate (protein bound).